Novobiocin biosynthesis - Mycobacterium seoulense
KEGG pathway mseo00401
Organism: Mycobacterium seoulense (Prokaryotes > Bacteria > Actinomycetota > Mycobacterium)
Genes are placed on KEGG's reference pathway by orthology. The organism may not use every step.
Class: Metabolism > Biosynthesis of other secondary metabolites

## Reactions
- L-Tyrosine <=> 3-(4-Hydroxyphenyl)pyruvate. L-Tyrosine + 2-Oxoglutarate <=> 3-(4-Hydroxyphenyl)pyruvate + L-Glutamate (R00734, EC 2.6.1.9). Catalysed by histidinol-phosphate aminotransferase: MSEO_19310, hisC (MSEO_10780), pat (MSEO_37680), MSEO_48970.
- Prephenate => 3-(4-Hydroxyphenyl)pyruvate. Prephenate + NAD+ <=> 3-(4-Hydroxyphenyl)pyruvate + CO2 + NADH + H+ (R01728, EC 1.3.1.12). Catalysed by prephenate dehydrogenase: tyrA (MSEO_37050).
